Lipoprotein biosynthesis (diacylglyceryl transfer) in Iodidimonas gelatinilytica

Class: Protein modification. Proteins placed by automatic annotation (unreviewed entries).

Member: phosphatidylglycerol--prolipoprotein diacylglyceryl transferase (EC 2.5.1.145). Genes: lgt (JCM17845_18930, A0A5A7N1P5)
  L-cysteinyl-[prolipoprotein] + a 1,2-diacyl-sn-glycero-3-phospho-(1'-sn-glycerol) = an S-1,2-diacyl-sn-glyceryl-L-cysteinyl-[prolipoprotein] + sn-glycerol 1-phosphate + H(+) [RHEA:56712]
